Regulon: Thhalv10001860m.g targets
Species: Eutrema salsugineum
Database: PlantRegMap
Method: promoter scan with the factor's binding motif, no further support

Genes with the motif in their promoter (311):
Thhalv10000053m.g, Thhalv10000072m.g, Thhalv10000075m.g, Thhalv10000116m.g, Thhalv10000134m.g, Thhalv10000193m.g, Thhalv10000222m.g, Thhalv10000257m.g, Thhalv10000334m.g, Thhalv10000578m.g, Thhalv10000620m.g, Thhalv10000963m.g, Thhalv10001173m.g, Thhalv10001290m.g, Thhalv10001499m.g, Thhalv10001507m.g, Thhalv10001610m.g, Thhalv10001692m.g, Thhalv10001702m.g, Thhalv10001903m.g, Thhalv10001939m.g, Thhalv10001977m.g, Thhalv10002005m.g, Thhalv10002030m.g, Thhalv10002069m.g,
Thhalv10002079m.g, Thhalv10002217m.g, Thhalv10002275m.g, Thhalv10002412m.g, Thhalv10002544m.g, Thhalv10002782m.g, Thhalv10002876m.g, Thhalv10002984m.g, Thhalv10003005m.g, Thhalv10003233m.g, Thhalv10003310m.g, Thhalv10003335m.g, Thhalv10003629m.g, Thhalv10003662m.g, Thhalv10003716m.g, Thhalv10003785m.g, Thhalv10003849m.g, Thhalv10003969m.g, Thhalv10004209m.g, Thhalv10004271m.g, Thhalv10004387m.g, Thhalv10004597m.g, Thhalv10004599m.g, Thhalv10004883m.g, Thhalv10004921m.g,
Thhalv10005046m.g, Thhalv10005285m.g, Thhalv10005381m.g, Thhalv10005443m.g, Thhalv10005449m.g, Thhalv10005623m.g, Thhalv10005725m.g, Thhalv10005785m.g, Thhalv10005854m.g, Thhalv10005860m.g, Thhalv10006239m.g, Thhalv10006265m.g, Thhalv10006371m.g, Thhalv10006403m.g, Thhalv10006601m.g, Thhalv10006667m.g, Thhalv10006672m.g, Thhalv10006814m.g, Thhalv10006867m.g, Thhalv10006939m.g, Thhalv10006946m.g, Thhalv10006958m.g, Thhalv10007089m.g, Thhalv10007106m.g, Thhalv10007113m.g,
Thhalv10007243m.g, Thhalv10007632m.g, Thhalv10007685m.g, Thhalv10007766m.g, Thhalv10007790m.g, Thhalv10007812m.g, Thhalv10007867m.g, Thhalv10007925m.g, Thhalv10008025m.g, Thhalv10008191m.g, Thhalv10008247m.g, Thhalv10008362m.g, Thhalv10008383m.g, Thhalv10008637m.g, Thhalv10008700m.g, Thhalv10008707m.g, Thhalv10008803m.g, Thhalv10008927m.g, Thhalv10008981m.g, Thhalv10009048m.g, Thhalv10009056m.g, Thhalv10009183m.g, Thhalv10009545m.g, Thhalv10009679m.g, Thhalv10009716m.g,
Thhalv10009838m.g, Thhalv10009908m.g, Thhalv10009937m.g, Thhalv10009947m.g, Thhalv10010099m.g, Thhalv10010114m.g, Thhalv10010128m.g, Thhalv10010154m.g, Thhalv10010203m.g, Thhalv10010455m.g, Thhalv10010593m.g, Thhalv10010610m.g, Thhalv10010670m.g, Thhalv10010747m.g, Thhalv10010750m.g, Thhalv10010801m.g, Thhalv10010840m.g, Thhalv10010873m.g, Thhalv10011051m.g, Thhalv10011139m.g, Thhalv10011157m.g, Thhalv10011184m.g, Thhalv10011192m.g, Thhalv10011497m.g, Thhalv10011546m.g,
Thhalv10011710m.g, Thhalv10011768m.g, Thhalv10011992m.g, Thhalv10012121m.g, Thhalv10012488m.g, Thhalv10012720m.g, Thhalv10012885m.g, Thhalv10012945m.g, Thhalv10012950m.g, Thhalv10012980m.g, Thhalv10012986m.g, Thhalv10013010m.g, Thhalv10013079m.g, Thhalv10013255m.g, Thhalv10013273m.g, Thhalv10013327m.g, Thhalv10013408m.g, Thhalv10013455m.g, Thhalv10013707m.g, Thhalv10013883m.g, Thhalv10013906m.g, Thhalv10013912m.g, Thhalv10014094m.g, Thhalv10014136m.g, Thhalv10014227m.g,
Thhalv10014236m.g, Thhalv10014347m.g, Thhalv10014403m.g, Thhalv10014418m.g, Thhalv10014497m.g, Thhalv10014713m.g, Thhalv10014753m.g, Thhalv10014757m.g, Thhalv10014973m.g, Thhalv10015018m.g, Thhalv10015145m.g, Thhalv10015219m.g, Thhalv10015431m.g, Thhalv10015475m.g, Thhalv10015522m.g, Thhalv10015665m.g, Thhalv10015948m.g, Thhalv10016069m.g, Thhalv10016127m.g, Thhalv10016144m.g, Thhalv10016249m.g, Thhalv10016594m.g, Thhalv10016625m.g, Thhalv10016651m.g, Thhalv10016779m.g,
Thhalv10016800m.g, Thhalv10016808m.g, Thhalv10016813m.g, Thhalv10016826m.g, Thhalv10016941m.g, Thhalv10016961m.g, Thhalv10016962m.g, Thhalv10017148m.g, Thhalv10017384m.g, Thhalv10017496m.g, Thhalv10017960m.g, Thhalv10018092m.g, Thhalv10018099m.g, Thhalv10018151m.g, Thhalv10018219m.g, Thhalv10018347m.g, Thhalv10018425m.g, Thhalv10018469m.g, Thhalv10018538m.g, Thhalv10018612m.g, Thhalv10018738m.g, Thhalv10018859m.g, Thhalv10018894m.g, Thhalv10018976m.g, Thhalv10019032m.g,
Thhalv10019058m.g, Thhalv10019076m.g, Thhalv10019211m.g, Thhalv10019723m.g, Thhalv10019733m.g, Thhalv10019785m.g, Thhalv10019874m.g, Thhalv10019885m.g, Thhalv10019899m.g, Thhalv10019926m.g, Thhalv10020014m.g, Thhalv10020048m.g, Thhalv10020232m.g, Thhalv10020449m.g, Thhalv10020461m.g, Thhalv10020561m.g, Thhalv10020567m.g, Thhalv10020671m.g, Thhalv10020697m.g, Thhalv10020721m.g, Thhalv10020789m.g, Thhalv10020934m.g, Thhalv10020980m.g, Thhalv10020989m.g, Thhalv10021002m.g,
Thhalv10021069m.g, Thhalv10021243m.g, Thhalv10021259m.g, Thhalv10021309m.g, Thhalv10021509m.g, Thhalv10021626m.g, Thhalv10021734m.g, Thhalv10021813m.g, Thhalv10021831m.g, Thhalv10021946m.g, Thhalv10022009m.g, Thhalv10022089m.g, Thhalv10022109m.g, Thhalv10022239m.g, Thhalv10022563m.g, Thhalv10022648m.g, Thhalv10022874m.g, Thhalv10022955m.g, Thhalv10023344m.g, Thhalv10023346m.g, Thhalv10023424m.g, Thhalv10023767m.g, Thhalv10023895m.g, Thhalv10023899m.g, Thhalv10023900m.g,
Thhalv10024122m.g, Thhalv10024163m.g, Thhalv10024253m.g, Thhalv10024260m.g, Thhalv10024426m.g, Thhalv10024428m.g, Thhalv10024534m.g, Thhalv10024549m.g, Thhalv10024564m.g, Thhalv10024627m.g, Thhalv10024647m.g, Thhalv10024681m.g, Thhalv10024746m.g, Thhalv10024775m.g, Thhalv10024820m.g, Thhalv10024830m.g, Thhalv10024926m.g, Thhalv10025092m.g, Thhalv10025200m.g, Thhalv10025437m.g, Thhalv10025544m.g, Thhalv10025602m.g, Thhalv10025801m.g, Thhalv10026003m.g, Thhalv10026016m.g,
Thhalv10026089m.g, Thhalv10026122m.g, Thhalv10026261m.g, Thhalv10026346m.g, Thhalv10026656m.g, Thhalv10026689m.g, Thhalv10026700m.g, Thhalv10026720m.g, Thhalv10027079m.g, Thhalv10027295m.g, Thhalv10027603m.g, Thhalv10027615m.g, Thhalv10027620m.g, Thhalv10027623m.g, Thhalv10027756m.g, Thhalv10027943m.g, Thhalv10028132m.g, Thhalv10028135m.g, Thhalv10028248m.g, Thhalv10028315m.g, Thhalv10028354m.g, Thhalv10028377m.g, Thhalv10028400m.g, Thhalv10028471m.g, Thhalv10028691m.g,
Thhalv10028728m.g, Thhalv10028803m.g, Thhalv10028853m.g, Thhalv10029064m.g, Thhalv10029114m.g, Thhalv10029123m.g, Thhalv10029124m.g, Thhalv10029222m.g, Thhalv10029233m.g, Thhalv10029327m.g, Thhalv10029328m.g
